Vesicle trafficking > exocytic trafficking > exocytosis regulation > regulatory protein (SCAMP)
Trifolium pratense, MapMan bin assignment (PLAZA 5.0)

Identifier: 22.5.2.2
Parent bin: Vesicle trafficking > exocytic trafficking > exocytosis regulation

Genes assigned to this bin (7):
- TPR.G84
- TPR.G35553
- TPR.G32400
- TPR.G21668
- TPR.G21651
- TPR.G36834
- TPR.G24218
